Cysteine degradation

Organism: Capsella rubella
Source: Plant Reactome R-CRU-1119612; GO: L-cysteine catabolic process (GO:0019448)

Inferred computationally, by protein orthology, from the curated rice pathway; names of forms and residue numbers follow that pathway's proteins.

Part of: Amino acid catabolism

Steps (the source gives no order):

Reaction 1: Conversion of L-Cys to L-Ala
Inputs: a protein L-cysteine + L-Cys
Outputs: L-Ala + a protein-S-sulfanylcysteine
Location: mitochondrial matrix
Enzyme or catalyst: Carubv10026372m, cysteine desulfurase activity (EC 2.8.1.7)
Where:
  L-Cys = L-cysteine zwitterion
  L-Ala = L-alanine zwitterion

Reaction 2: Conversion of L-Cys to sulfide
Inputs: H2O + L-Cys
Outputs: NH3 + S(2-) + PYR
Location: peroxisomal matrix
Enzyme or catalyst: Homologues of L-cysteine desulfhydrase 2, L-cysteine desulfhydrase activity (EC 4.4.1.1)
Where:
  S(2-) = sulfide(2-)
  PYR = pyruvate
  Homologues of L-cysteine desulfhydrase 2 = any of Carubv10000875m, Carubv10017227m

Reaction 3: Conversion of L-Cys to sulfide
Inputs: H2O + L-Cys
Outputs: NH3 + PYR + S(2-)
Location: cytosol
Enzyme or catalyst: Homologues of L-cysteine desulfhydrase 1, L-cysteine desulfhydrase activity (EC 4.4.1.1)
Where:
  Homologues of L-cysteine desulfhydrase 1 = any of Carubv10000875m, Carubv10017227m

Reaction 4: Conversion of 3-mercaptopyruvate to pyruvate
Inputs: 3MPYR + HCN
Outputs: HSCN + PYR
Location: mitochondrial matrix
Enzyme or catalyst: Homologues of thiosulfate sulfurtransferase (LOC_OS12G41500.1) [cytosol], 3-mercaptopyruvate sulfurtransferase activity (EC 2.8.1.2)
Where:
  3MPYR = 3-mercaptopyruvate
  HCN = hydrogen cyanide
  HSCN = thiocyanate
  Homologues of thiosulfate sulfurtransferase (LOC_OS12G41500.1) = any of Carubv10010101m, Carubv10009502m, Carubv10009819m, Carubv10020460m

Participating genes (7): Carubv10000875m, Carubv10009502m, Carubv10009819m, Carubv10010101m, Carubv10017227m, Carubv10020460m, Carubv10026372m